Pyridoxal 5'-phosphate salvage in Pontibacter flavimaris

Class: Cofactor metabolism. Proteins placed by automatic annotation (unreviewed entries).

Sub-pathway: pyridoxal 5'-phosphate from pyridoxine 5'-phosphate
Step 1 of 1: pyridoxal 5'-phosphate synthase (EC 1.4.3.5). Genes: pdxH (A3841_10970, A0A1Q5PH61)
  pyridoxine 5'-phosphate + O2 = pyridoxal 5'-phosphate + H2O2 [RHEA:15149]
  pyridoxamine 5'-phosphate + O2 + H2O = pyridoxal 5'-phosphate + H2O2 + NH4(+) [RHEA:15817]
